Path2Models BMID000000142498: Pentose phosphate pathway
Organism: Mycoplasma haemolamae (strain Purdue)
7 reactions and 4 genes.
The model assigns no subsystems; reactions are grouped by the KEGG pathway of their KEGG reaction, so a group may be only a fragment of its pathway. Arrows are two-way because the pipeline did not curate directions.

1. D-fructose-1,6-bisphosphate D-glyceraldehyde-3-phosphate-lyase (glycerone-phosphate-forming) (MNXR2184_i), EC 4.1.2.13
   D-fructofuranose 1,6-bisphosphate(4-) <=> D-glyceraldehyde 3-phosphate + glycerone phosphate  (intracellular)
   Genes: MHLP_02350

2. ATP:D-fructose-6-phosphate 1-phosphotransferase (MNXR39694_i), EC 2.7.1.11
   H(+) + D-fructofuranose 1,6-bisphosphate(4-) + ADP <=> ATP + beta-D-fructofuranose 6-phosphate(2-)  (intracellular)
   Genes: MHLP_03435

3. alpha-D-Glucose 6-phosphate ketol-isomerase (MNXR35757_i), EC 5.3.1.9
   beta-D-fructofuranose 6-phosphate(2-) <=> alpha-D-glucose 6-phosphate(2-)  (intracellular)
   Genes: MHLP_00060

4. alpha-D-Glucose 6-phosphate ketol-isomerase (MNXR6501_i), EC 5.1.3.15, 5.3.1.9
   alpha-D-glucose 6-phosphate(2-) <=> beta-D-glucose 6-phosphate(2-)  (intracellular)
   Genes: MHLP_00060

5. D-Fructose-1,6-bisphosphate 1-phosphohydrolase (MNXR39683_i), EC 3.1.3.11
   H2O + D-fructofuranose 1,6-bisphosphate(4-) <=> beta-D-fructofuranose 6-phosphate(2-) + phosphate  (intracellular)
   Genes: MHLP_03435

6. ADP:D-fructose-6-phosphate 1-phosphotransferase (MNXR39702_i), EC 2.7.1.146
   H(+) + AMP + D-fructofuranose 1,6-bisphosphate(4-) <=> ADP + beta-D-fructofuranose 6-phosphate(2-)  (intracellular)
   Genes: MHLP_03435

7. ATP:D-ribose-5-phosphate diphosphotransferase (MNXR55861_i), EC 2.7.6.1
   H(+) + AMP + 5-phosphoribosyl diphosphate <=> ATP + D-ribose 5-phosphate  (intracellular)
   Genes: MHLP_00070

Genes: MHLP_02350, MHLP_03435, MHLP_00060, MHLP_00070